DTTP biosynthesis in Lutibacter flavus

Class: Pyrimidine metabolism. Proteins placed by automatic annotation (unreviewed entries).

Member: thymidylate synthase (EC 2.1.1.45). Genes: thyA (SAMN04488111_3240, A0A238ZEH0)
  dUMP + (6R)-5,10-methylene-5,6,7,8-tetrahydrofolate = 7,8-dihydrofolate + dTMP [RHEA:12104]
